RNA biosynthesis > DNA-dependent RNA polymerase (Pol) complexes > Pol III catalytic components
Olea europaea, MapMan bin assignment (PLAZA 5.0)

Identifier: 15.1.3
Parent bin: RNA biosynthesis > DNA-dependent RNA polymerase (Pol) complexes
Child terms with annotated genes: RNA biosynthesis > DNA-dependent RNA polymerase (Pol) complexes > Pol III catalytic components > subunit 2 (1)

RNA biosynthesis > DNA-dependent RNA polymerase (Pol) complexes > Pol III catalytic components > subunit 2 (1):
Oeu006782.2
